AMP biosynthesis via salvage pathway in Gloeobacter kilaueensis JS1

Class: Purine metabolism. Proteins placed by automatic annotation (unreviewed entries).

Sub-pathway: AMP from ADP
Step 1 of 1: adenylate kinase (EC 2.7.4.3). Genes: adk (GKIL_2698, U5QMX1)
  AMP + ATP = 2 ADP [RHEA:12973]

Sub-pathway: AMP from adenine
Step 1 of 1: adenine phosphoribosyltransferase (EC 2.4.2.7). Genes: apt (GKIL_0579, U5QGR6)
  AMP + diphosphate = 5-phospho-alpha-D-ribose 1-diphosphate + adenine [RHEA:16609]
